Agrobacterium tumefaciens FDAARGOS_1048

Carbohydrate-active enzymes of this genome, by CAZy family (locus or protein name [GenBank protein]).
Taxonomy ID: 358
Lineage: cellular organisms; Bacteria; Pseudomonadati; Pseudomonadota; Alphaproteobacteria; Hyphomicrobiales; Rhizobiaceae; Rhizobium/Agrobacterium group; Agrobacterium; complex; Agrobacterium tumefaciens
Glycoside Hydrolases (GH) in 52 proteins; GlycosylTransferases (GT) in 57 proteins; Polysaccharide Lyases (PL) in 1 proteins; Carbohydrate Esterases (CE) in 3 proteins; Carbohydrate-Binding Modules (CBM) in 6 proteins

GH1
  I6I05_20245 [QQE35585.1]
GH2
  I6I05_16615 [QQE33503.1]
  I6I05_11590 [QQE32586.1]
GH3
  I6I05_12430 (NagZ) [QQE32735.1]
GH4
  I6I05_19245 [QQE35399.1]
  I6I05_19220 [QQE35394.1]
GH8
  I6I05_25455 [QQE36548.1]
GH10
  I6I05_15485 [QQE33298.1]
GH13
  I6I05_22745 (AmyA) [QQE36039.1]
  I6I05_06850 [QQE34963.1]
  I6I05_15145 [QQE33235.1]
GH15
  I6I05_26925 [QQE36829.1]
GH16
  I6I05_24220 [QQE36310.1]
  I6I05_22005 [QQE35903.1]
GH19
  I6I05_08605 [QQE34981.1]
GH20
  I6I05_16720 [QQE33523.1]
GH23
  I6I05_26570 [QQE37029.1]
  I6I05_14305 [QQE33082.1]
  I6I05_08955 [QQE34629.1]
  I6I05_14280 [QQE33078.1]
GH25
  I6I05_05295 [QQE33949.1]
  I6I05_14320 [QQE33085.1]
GH26
  I6I05_25430 [QQE36544.1]
GH28
  I6I05_26325 [QQE36714.1]
  I6I05_19875 [QQE35514.1]
GH31
  I6I05_25560 [QQE36569.1]
GH32
  I6I05_08555 [QQE34559.1]
  I6I05_03310 [QQE31936.1]
GH33
  I6I05_23040 [QQE36094.1]
GH51
  I6I05_26490 [QQE36747.1]
GH91
  I6I05_03320 [QQE31938.1]
  I6I05_03315 [QQE31937.1]
GH102
  I6I05_04245 [QQE33757.1]
GH103
  I6I05_14325 [QQE33086.1]
  I6I05_23385 [QQE36155.1]
  I6I05_16085 [QQE33409.1]
  I6I05_04640 [QQE33827.1]
GH105
  I6I05_26330 [QQE36715.1]
  I6I05_19870 [QQE35513.1]
GH108
  I6I05_11205 [QQE32515.1]
GH140
  I6I05_27085 [QQE37040.1]
GH144
  I6I05_11070 (fragment) [QQE35007.1]
GH154
  I6I05_26470 [QQE36743.1]
GHnc
  I6I05_26995 [QQE36839.1]
  I6I05_17820 [QQE35080.1]
  I6I05_06740 [QQE34217.1]
  I6I05_15875 [QQE33370.1]
  I6I05_24280 [QQE36321.1]
GT1
  I6I05_16700 [QQE33519.1]
  I6I05_16690 [QQE33517.1]
GT2
  I6I05_22020 [QQE35906.1]
  I6I05_25445 (BcsA) [QQE36546.1]
  I6I05_22015 [QQE35905.1]
  I6I05_14780 [QQE35052.1]
  I6I05_21990 [QQE35900.1]
  I6I05_02460 [QQE31792.1]
  I6I05_27065 [QQE36851.1]
  I6I05_21980 [QQE35898.1]
  I6I05_15490 [QQE33299.1]
  I6I05_19610 [QQE35466.1]
  I6I05_06285 [QQE34135.1]
  I6I05_19675 [QQE35479.1]
  I6I05_15495 [QQE33300.1]
  I6I05_25420 [QQE36542.1]
  I6I05_22025 [QQE35907.1]
GT2+GT2
  I6I05_19665 [QQE35477.1]
GT4
  I6I05_27080 [QQE36854.1]
  I6I05_24245 [QQE36314.1]
  I6I05_19660 [QQE35476.1]
  I6I05_09975 [QQE34819.1]
  I6I05_16695 [QQE33518.1]
  I6I05_14610 [QQE33140.1]
  I6I05_25640 [QQE36584.1]
  I6I05_15155 [QQE33237.1]
  I6I05_16655 [QQE33511.1]
  I6I05_27115 [QQE36860.1]
  I6I05_27120 [QQE37041.1]
  I6I05_24250 [QQE36315.1]
  I6I05_07165 [QQE34296.1]
  I6I05_24240 [QQE36313.1]
  I6I05_27110 [QQE36859.1]
  I6I05_24285 [QQE36322.1]
GT5
  I6I05_21905 (GlgA) [QQE35885.1]
GT19
  I6I05_10680 (LpxB) [QQE32413.1]
GT21
  I6I05_12915 [QQE32822.1]
GT25
  I6I05_14020 [QQE33030.1]
  I6I05_12880 [QQE32815.1]
GT26
  I6I05_15505 [QQE33302.1]
GT28
  I6I05_14200 (MurG) [QQE33063.1]
GT30
  I6I05_07345 (WaaA) [QQE34332.1]
GT35
  I6I05_21890 [QQE35882.1]
GT51
  I6I05_01490 [QQE32274.1]
  I6I05_23820 (PbpC) [QQE36234.1]
  I6I05_04700 [QQE33838.1]
  I6I05_10455 [QQE34907.1]
  I6I05_08505 [QQE34551.1]
  I6I05_17330 (MtgA) [QQE35075.1]
GT84+GH189+GH94
  I6I05_17375 [QQE33652.1]
GT119
  I6I05_14205 (FtsW) [QQE33064.1]
GT121
  I6I05_06300 [QQE34137.1]
  I6I05_15470 [QQE33296.1]
GTnc
  I6I05_24300 [QQE36325.1]
  I6I05_22010 [QQE35904.1]
  I6I05_06815 (fragment) [QQE34232.1]
  I6I05_07480 [QQE34357.1]
PL15
  I6I05_27160 [QQE36867.1]
CE4
  I6I05_15305 (PuuE) [QQE33264.1]
CE9
  I6I05_16775 (NagA) [QQE33534.1]
CE11
  I6I05_14155 [QQE33056.1]
CBM48+GH13
  I6I05_21895 (GlgB) [QQE35883.1]
  I6I05_21915 (GlgX) [QQE35887.1]
CBM50
  I6I05_23425 [QQE36161.1]
  I6I05_09155 [QQE34669.1]
  I6I05_04380 (LysM) [QQE33783.1]
CBM50+CBM50
  I6I05_12385 [QQE32727.1]